A KEGG organism pathway
Organism: Celerinatantimonas diazotrophica (Prokaryotes > Bacteria > other Gammaproteobacteria > Celerinatantimonas)
Derived from the reference map by orthology, which does not show that the pathway is active here.

Reaction sequence 1
1. Choline => Betaine aldehyde. Choline + Acceptor <=> Betaine aldehyde + Reduced acceptor (R01025, EC 1.1.99.1). Catalysed by choline dehydrogenase: betA (CEDIAZO_00247).
2. Betaine aldehyde => Betaine. Betaine aldehyde + NAD+ + H2O <=> Betaine + NADH + 2 H+ (R02565, EC 1.2.1.8). Catalysed by betaine-aldehyde dehydrogenase: betB (CEDIAZO_00248). Alternatively: Betaine aldehyde + NADP+ + H2O <=> Betaine + NADPH + 2 H+ (R02566, EC 1.2.1.8). Catalysed by betaine-aldehyde dehydrogenase: betB.

Reaction sequence 2 (genes listed for only part of it)
1. Tetrahydrofolate <=> 5,10-Methylenetetrahydrofolate. 5,10-Methylenetetrahydrofolate + Glycine + H2O <=> Tetrahydrofolate + L-Serine (R00945, EC 2.1.2.1). Catalysed by glycine hydroxymethyltransferase: glyA (CEDIAZO_02504).
2. 5,10-Methylenetetrahydrofolate <=> 5,10-Methenyltetrahydrofolate. 5,10-Methylenetetrahydrofolate + NADP+ <=> 5,10-Methenyltetrahydrofolate + NADPH (R01220, EC 1.5.1.5). Catalysed by methylenetetrahydrofolate dehydrogenase (NADP+) / methenyltetrahydrofolate cyclohydrolase: folD (CEDIAZO_01991).
3. 5,10-Methenyltetrahydrofolate <=> 10-Formyltetrahydrofolate. 5,10-Methenyltetrahydrofolate + H2O <=> 10-Formyltetrahydrofolate + H+ (R01655, EC 3.5.4.9). Catalysed by methylenetetrahydrofolate dehydrogenase (NADP+) / methenyltetrahydrofolate cyclohydrolase: folD.
4. 10-Formyltetrahydrofolate <=> Tetrahydrofolate. Reaction R00943. No gene is listed for this step.

Further reactions
- L-Methionine => S-Adenosyl-L-methionine. Orthophosphate + Diphosphate + S-Adenosyl-L-methionine <=> ATP + L-Methionine + H2O (R00177, EC 2.5.1.6). Catalysed by S-adenosylmethionine synthetase: metK (CEDIAZO_00887).
- 5-Methyltetrahydrofolate <=> Tetrahydrofolate. 5-Methyltetrahydrofolate + L-Homocysteine <=> Tetrahydrofolate + L-Methionine (R00946, EC 2.1.1.13). Catalysed by 5-methyltetrahydrofolate--homocysteine methyltransferase: metH (CEDIAZO_00675).
- Tetrahydrofolate <=> 5,10-Methylenetetrahydrofolate. [Protein]-S8-aminomethyldihydrolipoyllysine + Tetrahydrofolate <=> Dihydrolipoylprotein + 5,10-Methylenetetrahydrofolate + Ammonia (R04125, EC 2.1.2.10). Catalysed by glycine cleavage system T protein (aminomethyltransferase): gcvT (CEDIAZO_03028).
- 5,10-Methylenetetrahydrofolate <=> Dihydrofolate. dUMP + 5,10-Methylenetetrahydrofolate <=> Dihydrofolate + dTMP (R02101, EC 2.1.1.45). Catalysed by thymidylate synthase: thyA (CEDIAZO_00927).
- Dihydrofolate <=> Tetrahydrofolate. Tetrahydrofolate + NAD+ <=> Dihydrofolate + NADH + H+ (R00936, EC 1.5.1.3). Catalysed by dihydrofolate reductase: CEDIAZO_00746; dihydromonapterin reductase / dihydrofolate reductase: folM (CEDIAZO_01546).
- Dihydrofolate <=> Tetrahydrofolate. Tetrahydrofolate + NADP+ <=> Dihydrofolate + NADPH + H+ (R00939, EC 1.5.1.3). Catalysed by dihydrofolate reductase: CEDIAZO_00746; dihydromonapterin reductase / dihydrofolate reductase: folM.
- 5,10-Methylenetetrahydrofolate => 5-Methyltetrahydrofolate. 5-Methyltetrahydrofolate + NAD+ <=> 5,10-Methylenetetrahydrofolate + NADH + H+ (R07168, EC 1.5.1.54). Catalysed by methylenetetrahydrofolate reductase (NADH): metF (CEDIAZO_03504).
- 5,10-Methenyltetrahydrofolate => Folinic acid. Folinic acid <=> 5,10-Methenyltetrahydrofolate + H2O (R02300, EC 2.1.2.10). Catalysed by glycine cleavage system T protein (aminomethyltransferase): gcvT.
- Folinic acid => 5,10-Methenyltetrahydrofolate. ATP + Folinic acid + H+ <=> ADP + Orthophosphate + 5,10-Methenyltetrahydrofolate (R02301, EC 6.3.3.2). Catalysed by 5-formyltetrahydrofolate cyclo-ligase: ygfA (CEDIAZO_00895).
- 5,10-Methenyltetrahydrofolate => Tetrahydrofolate. 5'-Phosphoribosylglycinamide + 5,10-Methenyltetrahydrofolate + H2O <=> 5'-Phosphoribosyl-N-formylglycinamide + Tetrahydrofolate (R04326, EC 2.1.2.2). Catalysed by phosphoribosylglycinamide formyltransferase 1: purN (CEDIAZO_02526).
- 10-Formyltetrahydrofolate => Tetrahydrofolate. 10-Formyltetrahydrofolate + H2O <=> Formate + Tetrahydrofolate (R00944, EC 3.5.1.10). Catalysed by formyltetrahydrofolate deformylase: purU (CEDIAZO_02346).
- 10-Formyltetrahydrofolate <=> Tetrahydrofolate. 10-Formyltetrahydrofolate + 5'-Phosphoribosylglycinamide <=> Tetrahydrofolate + 5'-Phosphoribosyl-N-formylglycinamide (R04325, EC 2.1.2.2). Catalysed by phosphoribosylglycinamide formyltransferase 1: purN.
- 10-Formyltetrahydrofolate <=> Tetrahydrofolate. 10-Formyltetrahydrofolate + 1-(5'-Phosphoribosyl)-5-amino-4-imidazolecarboxamide <=> Tetrahydrofolate + 1-(5'-Phosphoribosyl)-5-formamido-4-imidazolecarboxamide (R04560, EC 2.1.2.3). Catalysed by phosphoribosylaminoimidazolecarboxamide formyltransferase / IMP cyclohydrolase: purH (CEDIAZO_03280).
- Folate => Tetrahydrofolate. Tetrahydrofolate + 2 NAD+ <=> Folate + 2 NADH + 2 H+ (R00937, EC 1.5.1.3). Catalysed by dihydrofolate reductase: CEDIAZO_00746.
- Folate => Tetrahydrofolate. Tetrahydrofolate + 2 NADP+ <=> Folate + 2 NADPH + 2 H+ (R00940, EC 1.5.1.3). Catalysed by dihydrofolate reductase: CEDIAZO_00746.
- Folate <=> Dihydrofolate. Dihydrofolate + NAD+ <=> Folate + NADH + H+ (R02235, EC 1.5.1.3). Catalysed by dihydrofolate reductase: CEDIAZO_00746.
- Folate <=> Dihydrofolate. Dihydrofolate + NADP+ <=> Folate + NADPH + H+ (R02236, EC 1.5.1.3). Catalysed by dihydrofolate reductase: CEDIAZO_00746.

Other genes on the map
- gcvP (CEDIAZO_03026): Glycine dehydrogenase (decarboxylating) [K00281; EC 1.4.4.2]
- lpdA (CEDIAZO_03137): Dihydrolipoyl dehydrogenase [K00382; EC 1.8.1.4]
- gcvH (CEDIAZO_03027): Glycine cleavage system H protein [K02437]

Name of this pathway: One carbon pool by folate - Celerinatantimonas diazotrophica
KEGG pathway cdiz00670
Class: Metabolism > Metabolism of cofactors and vitamins

Modules complete in this genome
- Betaine biosynthesis, choline => betaine (M00555)
- Glycine cleavage system (M00621)
